Organism: Homo sapiens
Evidence: text mining, prediction, high-throughput screens or automatic expansion of pathway diagrams; not curated as such by hand

Text-mined or predicted regulation:
1. Transcription factors without a cited paper, each regulates transcription of [this gene product]: EGR1, FOXA1, FOXP1, HNF4A, TFAP2C [PAZAR, DoRothEA confidence D]; ETS1 [HOCOMOCO, JASPAR, PAZAR, DoRothEA confidence C]; FOXK1, SIX5 [ReMap, DoRothEA confidence D]; YY1 [ENCODE-proximal]

Target: ZNF585B
Identifier: Q52M93
Protein name: Zinc finger protein 585B